Pathway: Steroid biosynthesis - Paenibacillus albus
KEGG pathway palb00100
Organism: Paenibacillus albus (Prokaryotes > Bacteria > Bacilli > Paenibacillus)
Genes are placed on KEGG's reference pathway by orthology. The organism may not use every step.
Class: Metabolism > Lipid metabolism

## Reactions
  trans,trans-Farnesyl diphosphate => Presqualene diphosphate. 2 trans,trans-Farnesyl diphosphate <=> Diphosphate + Presqualene diphosphate (R00702, EC 2.5.1.21). Catalysed by farnesyl-diphosphate farnesyltransferase: EJC50_20545.
  Presqualene diphosphate => Squalene. Presqualene diphosphate + NADPH + H+ <=> Diphosphate + Squalene + NADP+ (R02872, EC 2.5.1.21). Catalysed by farnesyl-diphosphate farnesyltransferase: EJC50_20545.
